RNA biosynthesis > RNA polymerase II-dependent transcription > transcription initiation > SNAP snRNA transcription factor complex > component SNAPC4
Sequoiadendron giganteum, MapMan bin assignment (PLAZA 5.0)

Identifier: 15.3.3.7.3
Parent bin: RNA biosynthesis > RNA polymerase II-dependent transcription > transcription initiation > SNAP snRNA transcription factor complex

Genes assigned to this bin (1):
- SEGI_11728
